Galactose metabolism in Parageobacillus thermantarcticus

Class: Carbohydrate metabolism. Proteins placed by automatic annotation (unreviewed entries).

Member: galactokinase (EC 2.7.1.6). Genes: galK (SAMN05192569_10117, A0A1I0T2T0)
  alpha-D-galactose + ATP = alpha-D-galactose 1-phosphate + ADP + H(+) [RHEA:13553]
Member: UDP-glucose--hexose-1-phosphate uridylyltransferase (EC 2.7.7.12). Genes: galT (SAMN05192569_10115, A0A1I0T2R4)
  alpha-D-galactose 1-phosphate + UDP-alpha-D-glucose = alpha-D-glucose 1-phosphate + UDP-alpha-D-galactose [RHEA:13989]
Member: UDP-glucose 4-epimerase (EC 5.1.3.2). Genes: SAMN05192569_10116 (A0A1I0T2W3), SAMN05192569_10588 (A0A1I0TU88)
  UDP-alpha-D-glucose = UDP-alpha-D-galactose [RHEA:22168]
